Secondary metabolism > phenolics > flavonoid biosynthesis > chalcones > chalcone synthase activity
Tripterygium wilfordii, MapMan bin assignment (PLAZA 5.0)

Identifier: 9.2.2.2.1
Parent bin: Secondary metabolism > phenolics > flavonoid biosynthesis > chalcones
Child terms with annotated genes: Secondary metabolism > phenolics > flavonoid biosynthesis > chalcones > chalcone synthase activity > chalcone synthase (CHS) (3); Secondary metabolism > phenolics > flavonoid biosynthesis > chalcones > chalcone synthase activity > regulatory substrate adaptor of SCF ubiquitin ligase (KFB-CHS) (1)

Secondary metabolism > phenolics > flavonoid biosynthesis > chalcones > chalcone synthase activity > chalcone synthase (CHS) (3):
TWI09G0345, TWI34G0466, TWI53G2116

Secondary metabolism > phenolics > flavonoid biosynthesis > chalcones > chalcone synthase activity > regulatory substrate adaptor of SCF ubiquitin ligase (KFB-CHS) (1):
- TWI36G0219
